Organism: Granulibacter bethesdensis CGDNIH1, genome GCF_000014285.2 (Alphaproteobacteria); 10 of 11 orthologous groups of one pathway present.

- IlvA, Threonine deaminase (COG1171; EC 4.3.1.19): GBCGDNIH1_RS23950 (WP_011632990.1, 398 aa)
  L-threonine = 2-oxobutanoate + NH4(+)
- IlvB, Acetolactate synthase large subunit (COG0028; EC 2.2.1.6): GBCGDNIH1_RS19925 (WP_011632183.1, 610 aa), GBCGDNIH1_RS24270 (WP_011633049.1, 577 aa)
  2 pyruvate + H(+) = (2S)-2-acetolactate + CO2
- IlvH, Acetolactate synthase small subunit (COG0440; EC 2.2.1.6): GBCGDNIH1_RS19920 (WP_025286919.1, 191 aa)
  2 pyruvate + H(+) = (2S)-2-acetolactate + CO2
- IlvC, Ketol-acid reductoisomerase (COG0059; EC 1.1.1.86): GBCGDNIH1_RS19915 (WP_011632180.1, 339 aa)
  (1) (2R)-2,3-dihydroxy-3-methylbutanoate + NADP(+) = (2S)-2-acetolactate + NADPH + H(+). (2) (2R,3R)-2,3-dihydroxy-3-methylpentanoate + NADP(+) = (S)-2-ethyl-2-hydroxy-3-oxobutanoate + NADPH + H(+)
- IlvD, Dihydroxyacid dehydratase (COG0129; EC 4.2.1.9): GBCGDNIH1_RS22200 (WP_011632638.1, 618 aa), GBCGDNIH1_RS22735 (WP_011632743.1, 609 aa)
  (2R)-2,3-dihydroxy-3-methylbutanoate = 3-methyl-2-oxobutanoate + H2O
- LeuA, Isopropylmalate synthase (COG0119; EC 2.3.3.13): GBCGDNIH1_RS19895 (WP_011632174.1, 527 aa)
  3-methyl-2-oxobutanoate + acetyl-CoA + H2O = (2S)-2-isopropylmalate + CoA + H(+)
- LeuC, 3-isopropylmalate dehydratase large subunit (COG0065; EC 4.2.1.33): GBCGDNIH1_RS20910 (WP_011632382.1, 471 aa)
  (2R,3S)-3-isopropylmalate = (2S)-2-isopropylmalate
- LeuD, 3-isopropylmalate dehydratase small subunit (COG0066; EC 4.2.1.33): GBCGDNIH1_RS20905 (WP_011632381.1, 208 aa)
  (2R,3S)-3-isopropylmalate = (2S)-2-isopropylmalate
- IlvE, Branched-chain amino acid aminotransferase (COG0115; EC 2.6.1.42): GBCGDNIH1_RS16170 (WP_043452731.1, 363 aa), GBCGDNIH1_RS16280 (WP_011631468.1, 279 aa), GBCGDNIH1_RS18125 (WP_011631828.1, 288 aa)
  L-leucine + 2-oxoglutarate = 4-methyl-2-oxopentanoate + L-glutamate
- AspB, Alanine aminotransferase (COG0436; EC 2.6.1.2): GBCGDNIH1_RS14320 (WP_011631088.1, 386 aa), GBCGDNIH1_RS16020 (WP_011631422.1, 400 aa), GBCGDNIH1_RS16025 (WP_011631423.1, 400 aa), GBCGDNIH1_RS17290 (WP_025319103.1, 386 aa), GBCGDNIH1_RS19695 (WP_025318866.1, 414 aa)
  L-alanine + 2-oxoglutarate = pyruvate + L-glutamate
Not found in this genome: TyrB (COG1448)

Pathway or system: Isoleucine, leucine, valine biosynthesis.
